A KEGG organism pathway
Organism: Pseudomonas quebecensis (Prokaryotes > Bacteria > other Gammaproteobacteria > Pseudomonas)
Genes are placed on KEGG's reference pathway by orthology. The organism may not use every step.
Only part of this genome's gene assignments is listed here.

Genes:
gspM (OSC50_08390): general secretion pathway protein M [K02462]
secA (OSC50_04365): preprotein translocase subunit SecA [K03070; EC 7.4.2.8]
secB (OSC50_23025): preprotein translocase subunit SecB [K03071]
secE (OSC50_01685): preprotein translocase subunit SecE [K03073]
secF (OSC50_03660): preprotein translocase subunit SecF [K03074]
secG (OSC50_02935): preprotein translocase subunit SecG [K03075]
secY (OSC50_01850): preprotein translocase subunit SecY [K03076]
ffh (OSC50_03970): signal recognition particle subunit SRP54 [K03106; EC 3.6.5.4]
ftsY (OSC50_00315): fused signal recognition particle receptor [K03110]
tatB (OSC50_22820): sec-independent protein translocase protein TatB [K03117]
tatC (OSC50_22825): sec-independent protein translocase protein TatC [K03118]
yajC (OSC50_03650): preprotein translocase subunit YajC [K03210]
yidC (OSC50_24625): YidC/Oxa1 family membrane protein insertase [K03217]
sctC (OSC50_20765): type III secretion protein C [K03219]
sctJ (OSC50_20740): type III secretion protein J [K03222]
sctL (OSC50_20750): type III secretion protein L [K03223]
sctR (OSC50_20795): type III secretion protein R [K03226]
sctS (OSC50_20790): type III secretion protein S [K03227]
sctT (OSC50_20785): type III secretion protein T [K03228]
sctU (OSC50_20780): type III secretion protein U [K03229]
sctV (OSC50_20825): type III secretion protein V [K03230]
sctW (OSC50_20830): type III secretion protein W [K04058]
tssM (OSC50_10370): type VI secretion system protein ImpL [K11891]
tssM (OSC50_25200): type VI secretion system protein ImpL [K11891]
tssJ (OSC50_10355): type VI secretion system protein VasD [K11906]
tssJ (OSC50_25185): type VI secretion system protein VasD [K11906]
tssH (OSC50_10335): type VI secretion system protein VasG [K11907]
tssH (OSC50_25140): type VI secretion system protein VasG [K11907]
tagH (OSC50_25180): type VI secretion system protein [K11913]

This pathway is Bacterial secretion system - Pseudomonas quebecensis.
KEGG pathway pqe03070
Class: Environmental Information Processing > Membrane transport
